cxcl18b
Organism: Danio rerio

Receptors in cell-cell communication lists:
cxcr2: listed by CellChatDB; CXCL signalling; secreted signaling; KEGG: mmu04060